A KEGG organism pathway
Organism: Borreliella afzelii Tom3107 (Prokaryotes > Bacteria > Spirochaetota > Borreliella)
Genes are placed on KEGG's reference pathway by orthology. The organism may not use every step.

Reactions
* Phosphatidate => CDP-diacylglycerol. CTP + Phosphatidate <=> Diphosphate + CDP-diacylglycerol (R01799, EC 2.7.7.41). Catalysed by phosphatidate cytidylyltransferase: P612_00585.
* sn-Glycerol 3-phosphate <=> Glycerone phosphate. sn-Glycerol 3-phosphate + NAD+ <=> Glycerone phosphate + NADH + H+ (R00842, EC 1.1.1.94). Catalysed by glycerol-3-phosphate dehydrogenase (NAD(P)+): P612_01820.
* 1-Acyl-sn-glycerol 3-phosphate => Phosphatidate. Phosphatidate + CoA <=> 1-Acyl-sn-glycerol 3-phosphate + Acyl-CoA (R02241, EC 2.3.1.51). Catalysed by 1-acyl-sn-glycerol-3-phosphate acyltransferase: P612_00185.
* sn-Glycerol 3-phosphate <=> Glycerone phosphate. sn-Glycerol 3-phosphate + NADP+ <=> Glycerone phosphate + NADPH + H+ (R00844, EC 1.1.1.94). Catalysed by glycerol-3-phosphate dehydrogenase (NAD(P)+): P612_01820.
* sn-Glycerol 3-phosphate <=> Glycerone phosphate. sn-Glycerol 3-phosphate + FAD <=> Glycerone phosphate + FADH2 (R00848, EC 1.1.5.3). Catalysed by glycerol-3-phosphate dehydrogenase: P612_01215.
* sn-Glycerol 3-phosphate => 1-Acyl-sn-glycerol 3-phosphate. sn-Glycerol 3-phosphate + Acyl-CoA <=> 1-Acyl-sn-glycerol 3-phosphate + CoA (R00851, EC 2.3.1.15). Catalysed by glycerol-3-phosphate O-acyltransferase: P612_01630.
* CDP-diacylglycerol => Phosphatidylglycerophosphate. CDP-diacylglycerol + sn-Glycerol 3-phosphate <=> CMP + Phosphatidylglycerophosphate (R01801, EC 2.7.8.5). Catalysed by CDP-diacylglycerol---glycerol-3-phosphate 3-phosphatidyltransferase: P612_03720.
* CDP-diacylglycerol => Phosphatidylcholine. CDP-diacylglycerol + Choline <=> CMP + Phosphatidylcholine (R05794, EC 2.7.8.24). Catalysed by phosphatidylcholine synthase: P612_01245.

The pathway described above: Glycerophospholipid metabolism - Borreliella afzelii Tom3107
KEGG pathway baft00564
Class: Metabolism > Lipid metabolism
